# Other glycan degradation - Entamoeba histolytica
KEGG pathway ehi00511
Organism: Entamoeba histolytica (Eukaryotes > Protists > Amoebozoa > Entamoeba)
Genes are placed on KEGG's reference pathway by orthology. The organism may not use every step.
Class: Metabolism > Glycan biosynthesis and metabolism

Genes
  16.t00041 (EHI_012010): beta-N-acetylhexosaminidase [K12373; EC 3.2.1.52]
  231.t00004 (EHI_007330): beta-N-acetylhexosaminidase, beta subunit [K12373; EC 3.2.1.52]
  1.t00144 (EHI_148130): beta-N-acetylhexosaminidase, alpha subunit [K12373; EC 3.2.1.52]
